Transport, Inner Membrane in Paludisphaera borealis PX4
Subsystem of EMBL GEMs Paludisphaera borealis PX4, a genome-scale metabolic model of Paludisphaera borealis PX4. It holds 114 reactions and 41 genes.
The model file names no subsystems; reactions are grouped by the subsystem or pathway that their identifiers have in BiGG, VMH, KEGG or MetaCyc, so a group may be only a fragment of its pathway.

1. 1,2 diacylglycerol transport via flipping (periplasm to cytoplasm, n-C12:0)
   1,2-Diacyl-sn-glycerol (didodecanoyl, n-C12:0) [periplasm] -> 1,2-Diacyl-sn-glycerol (didodecanoyl, n-C12:0) [cytosol]

2. 1,2 diacylglycerol transport via flipping (periplasm to cytoplasm, n-C14:0)
   1,2-Diacyl-sn-glycerol (ditetradecanoyl, n-C14:0) [periplasm] -> 1,2-Diacyl-sn-glycerol (ditetradecanoyl, n-C14:0) [cytosol]

3. 1,2 diacylglycerol transport via flipping (periplasm to cytoplasm, n-C14:1)
   1,2-Diacyl-sn-glycerol (ditetradec-7-enoyl, n-C14:1) [periplasm] -> 1,2-Diacyl-sn-glycerol (ditetradec-7-enoyl, n-C14:1) [cytosol]

4. 1,2 diacylglycerol transport via flipping (periplasm to cytoplasm, n-C16:0)
   1,2-Diacyl-sn-glycerol (dihexadecanoyl, n-C16:0) [periplasm] -> 1,2-Diacyl-sn-glycerol (dihexadecanoyl, n-C16:0) [cytosol]

5. 1,2 diacylglycerol transport via flipping (periplasm to cytoplasm, n-C16:1)
   1,2-Diacyl-sn-glycerol (dihexadec-9-enoyl, n-C16:1) [periplasm] -> 1,2-Diacyl-sn-glycerol (dihexadec-9-enoyl, n-C16:1) [cytosol]

6. 1,2 diacylglycerol transport via flipping (periplasm to cytoplasm, n-C18:0)
   1,2-Diacyl-sn-glycerol (dioctadecanoyl, n-C18:0) [periplasm] -> 1,2-Diacyl-sn-glycerol (dioctadecanoyl, n-C18:0) [cytosol]

7. 1,2 diacylglycerol transport via flipping (periplasm to cytoplasm, n-C18:1)
   1,2-Diacyl-sn-glycerol (dioctadec-11-enoyl, n-C18:1) [periplasm] -> 1,2-Diacyl-sn-glycerol (dioctadec-11-enoyl, n-C18:1) [cytosol]

8. 2-Acyl-sn-glycero-3-phosphoethanolamine (n-C12:0) transporter via facilitated diffusion (periplasm)
   2-Acyl-sn-glycero-3-phosphoethanolamine (n-C12:0) [periplasm] -> 2-Acyl-sn-glycero-3-phosphoethanolamine (n-C12:0) [cytosol]

9. 2-Acyl-sn-glycero-3-phosphoethanolamine (n-C14:0) transporter via facilitated diffusion (periplasm)
   2-Acyl-sn-glycero-3-phosphoethanolamine (n-C14:0) [periplasm] -> 2-Acyl-sn-glycero-3-phosphoethanolamine (n-C14:0) [cytosol]

10. 2-Acyl-sn-glycero-3-phosphoethanolamine (n-C14:1) transporter via facilitated diffusion (periplasm)
   2-Acyl-sn-glycero-3-phosphoethanolamine (n-C14:1) [periplasm] -> 2-Acyl-sn-glycero-3-phosphoethanolamine (n-C14:1) [cytosol]

11. 2-Acyl-sn-glycero-3-phosphoethanolamine (n-C16:0) transporter via facilitated diffusion (periplasm)
   2-Acyl-sn-glycero-3-phosphoethanolamine (n-C16:0) [periplasm] -> 2-Acyl-sn-glycero-3-phosphoethanolamine (n-C16:0) [cytosol]

12. 2-Acyl-sn-glycero-3-phosphoethanolamine (n-C16:1) transporter via facilitated diffusion (periplasm)
   2-Acyl-sn-glycero-3-phosphoethanolamine (n-C16:1) [periplasm] -> 2-Acyl-sn-glycero-3-phosphoethanolamine (n-C16:1) [cytosol]

13. 2-Acyl-sn-glycero-3-phosphoethanolamine (n-C18:0) transporter via facilitated diffusion (periplasm)
   2-Acyl-sn-glycero-3-phosphoethanolamine (n-C18:0) [periplasm] -> 2-Acyl-sn-glycero-3-phosphoethanolamine (n-C18:0) [cytosol]

14. 2-Acyl-sn-glycero-3-phosphoethanolamine (n-C18:1) transporter via facilitated diffusion (periplasm)
   2-Acyl-sn-glycero-3-phosphoethanolamine (n-C18:1) [periplasm] -> 2-Acyl-sn-glycero-3-phosphoethanolamine (n-C18:1) [cytosol]

15. 2-Acyl-sn-glycero-3-phosphoglycerol (n-C12:0) transporter via facilitated diffusion (periplasm)
   2-Acyl-sn-glycero-3-phosphoglycerol (n-C12:0) [periplasm] -> 2-Acyl-sn-glycero-3-phosphoglycerol (n-C12:0) [cytosol]

16. 2-Acyl-sn-glycero-3-phosphoglycerol (n-C14:0) transporter via facilitated diffusion (periplasm)
   2-Acyl-sn-glycero-3-phosphoglycerol (n-C14:0) [periplasm] -> 2-Acyl-sn-glycero-3-phosphoglycerol (n-C14:0) [cytosol]

17. 2-Acyl-sn-glycero-3-phosphoglycerol (n-C14:1) transporter via facilitated diffusion (periplasm)
   2-Acyl-sn-glycero-3-phosphoglycerol (n-C14:1) [periplasm] -> 2-Acyl-sn-glycero-3-phosphoglycerol (n-C14:1) [cytosol]

18. 2-Acyl-sn-glycero-3-phosphoglycerol (n-C16:0) transporter via facilitated diffusion (periplasm)
   2-Acyl-sn-glycero-3-phosphoglycerol (n-C16:0) [periplasm] -> 2-Acyl-sn-glycero-3-phosphoglycerol (n-C16:0) [cytosol]

19. 2-Acyl-sn-glycero-3-phosphoglycerol (n-C16:1) transporter via facilitated diffusion (periplasm)
   2-Acyl-sn-glycero-3-phosphoglycerol (n-C16:1) [periplasm] -> 2-Acyl-sn-glycero-3-phosphoglycerol (n-C16:1) [cytosol]

20. 2-Acyl-sn-glycero-3-phosphoglycerol (n-C18:0) transporter via facilitated diffusion (periplasm)
   2-Acyl-sn-glycero-3-phosphoglycerol (n-C18:0) [periplasm] -> 2-Acyl-sn-glycero-3-phosphoglycerol (n-C18:0) [cytosol]

21. 2-Acyl-sn-glycero-3-phosphoglycerol (n-C18:1) transporter via facilitated diffusion (periplasm)
   2-Acyl-sn-glycero-3-phosphoglycerol (n-C18:1) [periplasm] -> 2-Acyl-sn-glycero-3-phosphoglycerol (n-C18:1) [cytosol]

22. 4 hydroxyphenylacetate transport in via proton symport periplasm
   H+ [periplasm] + 4-Hydroxyphenylacetate [periplasm] -> H+ [cytosol] + 4-Hydroxyphenylacetate [cytosol]
   Genes: WP_083712998.1 or WP_083713887.1

23. Adenosine transport in via proton symport (periplasm)
   Adenosine [periplasm] + H+ [periplasm] <-> Adenosine [cytosol] + H+ [cytosol]
   Genes: WP_076343355.1 or WP_083712711.1

24. D-alanyl-D-alanine (DalaDala) transport via ABC system (periplasm)
   ATP [cytosol] + H2O [cytosol] + D-Alanyl-D-alanine [periplasm] -> ADP [cytosol] + D-Alanyl-D-alanine [cytosol] + H+ [cytosol] + Phosphate [cytosol]

25. Benzaldehyde transport in via proton symport (periplasm)
   H+ [periplasm] + Benzaldehyde [periplasm] -> H+ [cytosol] + Benzaldehyde [cytosol]

26. L-Cysteinylglycine (Cys-Gly) transport via ABC system (periplasm)
   ATP [cytosol] + H2O [cytosol] + Cys-Gly [periplasm] -> ADP [cytosol] + Cys-Gly [cytosol] + H+ [cytosol] + Phosphate [cytosol]

27. CO2 transporter via diffusion (periplasm)
   CO2 [periplasm] <-> CO2 [cytosol]
   Genes: none (spontaneous)

28. L-carnitine outward transport (H+ antiport)
   L-Carnitine [periplasm] + H+ [periplasm] <-> L-Carnitine [cytosol] + H+ [cytosol]
   Genes: WP_076348079.1

29. Cytidine transport in via proton symport (periplasm)
   Cytidine [periplasm] + H+ [periplasm] <-> Cytidine [cytosol] + H+ [cytosol]
   Genes: WP_076343355.1 or WP_083712711.1

30. D-arabinose transport via proton antiport (periplasm)
   H+ [periplasm] + D Arabinose [cytosol] -> H+ [cytosol] + D Arabinose [periplasm]
   Genes: WP_076343397.1

31. Deoxycytidine transport in via proton symport (periplasm)
   Deoxycytidine [periplasm] + H+ [periplasm] -> Deoxycytidine [cytosol] + H+ [cytosol]
   Genes: WP_076343355.1 or WP_083712711.1

32. Deoxyguanosine transport in via proton symport (periplasm)
   Deoxyguanosine [periplasm] + H+ [periplasm] -> Deoxyguanosine [cytosol] + H+ [cytosol]
   Genes: WP_076343355.1 or WP_083712711.1

33. Deoxyinosine transport in via proton symport (periplasm)
   Deoxyinosine [periplasm] + H+ [periplasm] -> Deoxyinosine [cytosol] + H+ [cytosol]
   Genes: WP_076343355.1 or WP_083712711.1

34. D-lactate transport via proton symport (periplasm)
   H+ [periplasm] + D-Lactate [periplasm] <-> H+ [cytosol] + D-Lactate [cytosol]
   Genes: WP_076348296.1

35. Deoxyuridine transport in via proton symport (periplasm)
   Deoxyuridine [periplasm] + H+ [periplasm] -> Deoxyuridine [cytosol] + H+ [cytosol]
   Genes: WP_076343355.1 or WP_083712711.1

36. Ethanol reversible transport via diffusion (periplasm)
   Ethanol [periplasm] <-> Ethanol [cytosol]
   Genes: none (spontaneous)

37. Fatty-acid--CoA ligase (isobutanoate transport via vectoral Co-A coupling)
   ATP [cytosol] + CoA [cytosol] + H+ [periplasm] + Isobutyrate [periplasm] -> AMP [cytosol] + H+ [cytosol] + Diphosphate [cytosol] + Isobutyryl-CoA [cytosol]

38. Iron (III) transport via ABC system (GTP) (periplasm)
   GTP [cytosol] + H2O [cytosol] + Fe3+ [periplasm] -> Fe3+ [cytosol] + GDP [cytosol] + H+ [cytosol] + Phosphate [cytosol]
   Genes: WP_076348228.1

39. D-galactonate transport via proton symport (periplasm)
   D-Galactonate [periplasm] + H+ [periplasm] -> D-Galactonate [cytosol] + H+ [cytosol]
   Genes: WP_076350062.1 or WP_083712603.1

40. D-galactose transport in via proton symport (periplasm)
   D-Galactose [periplasm] + H+ [periplasm] -> D-Galactose [cytosol] + H+ [cytosol]

41. D-galacturonate transport via proton symport, reversible (periplasm)
   D-Galacturonate [periplasm] + H+ [periplasm] <-> D-Galacturonate [cytosol] + H+ [cytosol]
   Genes: WP_076350774.1

42. D-gluconate transport via proton symport, reversible (periplasm)
   D-Gluconate [periplasm] + H+ [periplasm] <-> D-Gluconate [cytosol] + H+ [cytosol]

43. D-glucuronate transport via proton symport, reversible (periplasm)
   D-Glucuronate [periplasm] + H+ [periplasm] <-> D-Glucuronate [cytosol] + H+ [cytosol]
   Genes: WP_076350774.1

44. Na+/glutamate symport (periplasm)
   L-Glutamate [periplasm] + Sodium [periplasm] -> L-Glutamate [cytosol] + Sodium [cytosol]

45. Glycolate transport via proton symport, reversible (periplasm)
   Glycolate [periplasm] + H+ [periplasm] <-> Glycolate [cytosol] + H+ [cytosol]
   Genes: WP_076348296.1

46. Glycerol transport via channel (periplasm)
   Glycerol [cytosol] <-> Glycerol [periplasm]
   Genes: WP_083712704.1 (can also be spontaneous)

47. Guanosine transport in via proton symport (periplasm)
   Guanosine [periplasm] + H+ [periplasm] -> Guanosine [cytosol] + H+ [cytosol]
   Genes: WP_076343355.1 or WP_083712711.1

48. H2O transport via diffusion (periplasm)
   H2O [periplasm] <-> H2O [cytosol]
   Genes: WP_076350292.1 (can also be spontaneous)

49. Hexanoate transport via proton symport, reversible (periplasm)
   H+ [periplasm] + Hexanoate (n-C6:0) [periplasm] <-> H+ [cytosol] + Hexanoate (n-C6:0) [cytosol]

50. Na+/myo-inositol symporter (periplasm)
   Myo-Inositol [periplasm] + Sodium [periplasm] -> Myo-Inositol [cytosol] + Sodium [cytosol]
   Genes: WP_076347164.1

51. Inosine transport in via proton symport (periplasm)
   H+ [periplasm] + Inosine [periplasm] <-> H+ [cytosol] + Inosine [cytosol]
   Genes: WP_076343355.1 or WP_083712711.1

52. KDO(2)-lipid IV A transport via ABC system (periplasm)
   ATP [cytosol] + H2O [cytosol] + KDO(2)-lipid IV(A) [cytosol] -> ADP [cytosol] + H+ [cytosol] + Phosphate [cytosol] + KDO(2)-lipid IV(A) [periplasm]
   Genes: WP_076343135.1 or WP_076351434.1

53. L-lactate reversible transport via proton symport (periplasm)
   H+ [periplasm] + L-Lactate [periplasm] <-> H+ [cytosol] + L-Lactate [cytosol]
   Genes: WP_076348296.1

54. L-Lyxose transport via proton symport (periplasm)
   H+ [periplasm] + L-Lyxose [periplasm] -> H+ [cytosol] + L-Lyxose [cytosol]
   Genes: WP_076347773.1

55. Methanol reversible transport via diffusion (periplasm)
   Methanol [periplasm] <-> Methanol [cytosol]
   Genes: none (spontaneous)

56. Nitrate transport in via proton symport (periplasm)
   H+ [periplasm] + Nitrate [periplasm] -> H+ [cytosol] + Nitrate [cytosol]
   Genes: WP_076343761.1

57. Oxalate:Formate antiporter (periplasm)
   Formate [cytosol] + Oxalate [periplasm] <-> Oxalate [cytosol] + Formate [periplasm]
   Genes: WP_076346988.1

58. Phosphatidate transport via ABC system (n-C12:0, periplasm)
   ATP [cytosol] + H2O [cytosol] + 1,2-didodecanoyl-sn-glycerol 3-phosphate [cytosol] -> ADP [cytosol] + H+ [cytosol] + Phosphate [cytosol] + 1,2-didodecanoyl-sn-glycerol 3-phosphate [periplasm]
   Genes: WP_076343135.1 or WP_076351434.1

59. Phosphatidate transport via ABC system (n-C14:0, periplasm)
   ATP [cytosol] + H2O [cytosol] + 1,2-ditetradecanoyl-sn-glycerol 3-phosphate [cytosol] -> ADP [cytosol] + H+ [cytosol] + Phosphate [cytosol] + 1,2-ditetradecanoyl-sn-glycerol 3-phosphate [periplasm]
   Genes: WP_076343135.1 or WP_076351434.1

60. Phosphatidate transport via ABC system (n-C14:1, periplasm)
   ATP [cytosol] + H2O [cytosol] + 1,2-ditetradec-7-enoyl-sn-glycerol 3-phosphate [cytosol] -> ADP [cytosol] + H+ [cytosol] + Phosphate [cytosol] + 1,2-ditetradec-7-enoyl-sn-glycerol 3-phosphate [periplasm]
   Genes: WP_076343135.1 or WP_076351434.1

61. Phosphatidate transport via ABC system (n-C16:0, periplasm)
   ATP [cytosol] + H2O [cytosol] + 1,2-dihexadecanoyl-sn-glycerol 3-phosphate [cytosol] -> ADP [cytosol] + H+ [cytosol] + Phosphate [cytosol] + 1,2-dihexadecanoyl-sn-glycerol 3-phosphate [periplasm]
   Genes: WP_076343135.1 or WP_076351434.1

62. Phosphatidate transport via ABC system (n-C16:1, periplasm)
   ATP [cytosol] + H2O [cytosol] + 1,2-dihexadec-9-enoyl-sn-glycerol 3-phosphate [cytosol] -> ADP [cytosol] + H+ [cytosol] + Phosphate [cytosol] + 1,2-dihexadec-9-enoyl-sn-glycerol 3-phosphate [periplasm]
   Genes: WP_076343135.1 or WP_076351434.1

63. Phosphatidate transport via ABC system (n-C18:0, periplasm)
   ATP [cytosol] + H2O [cytosol] + 1,2-dioctadecanoyl-sn-glycerol 3-phosphate [cytosol] -> ADP [cytosol] + H+ [cytosol] + Phosphate [cytosol] + 1,2-dioctadecanoyl-sn-glycerol 3-phosphate [periplasm]
   Genes: WP_076343135.1 or WP_076351434.1

64. Phosphatidate transport via ABC system (n-C18:1, periplasm)
   ATP [cytosol] + H2O [cytosol] + 1,2-dioctadec-11-enoyl-sn-glycerol 3-phosphate [cytosol] -> ADP [cytosol] + H+ [cytosol] + Phosphate [cytosol] + 1,2-dioctadec-11-enoyl-sn-glycerol 3-phosphate [periplasm]
   Genes: WP_076343135.1 or WP_076351434.1

65. Phosphatidylethanolamine transport via ABC system (n-C12:0, periplasm)
   ATP [cytosol] + H2O [cytosol] + Phosphatidylethanolamine (didodecanoyl, n-C12:0) [cytosol] -> ADP [cytosol] + H+ [cytosol] + Phosphate [cytosol] + Phosphatidylethanolamine (didodecanoyl, n-C12:0) [periplasm]
   Genes: WP_076343135.1 or WP_076351434.1

66. Phosphatidylethanolamine transport via ABC system (n-C14:0, periplasm)
   ATP [cytosol] + H2O [cytosol] + Phosphatidylethanolamine (ditetradecanoyl, n-C14:0) [cytosol] -> ADP [cytosol] + H+ [cytosol] + Phosphate [cytosol] + Phosphatidylethanolamine (ditetradecanoyl, n-C14:0) [periplasm]
   Genes: WP_076343135.1 or WP_076351434.1

67. Phosphatidylethanolamine transport via ABC system (n-C14:1, periplasm)
   ATP [cytosol] + H2O [cytosol] + Phosphatidylethanolamine (ditetradec-7-enoyl, n-C14:1) [cytosol] -> ADP [cytosol] + H+ [cytosol] + Phosphate [cytosol] + Phosphatidylethanolamine (ditetradec-7-enoyl, n-C14:1) [periplasm]
   Genes: WP_076343135.1 or WP_076351434.1

68. Phosphatidylethanolamine transport via ABC system (n-C16:0, periplasm)
   ATP [cytosol] + H2O [cytosol] + Phosphatidylethanolamine (dihexadecanoyl, n-C16:0) [cytosol] -> ADP [cytosol] + H+ [cytosol] + Phosphate [cytosol] + Phosphatidylethanolamine (dihexadecanoyl, n-C16:0) [periplasm]
   Genes: WP_076343135.1 or WP_076351434.1

69. Phosphatidylethanolamine transport via ABC system (n-C16:1, periplasm)
   ATP [cytosol] + H2O [cytosol] + Phosphatidylethanolamine (dihexadec-9enoyl, n-C16:1) [cytosol] -> ADP [cytosol] + H+ [cytosol] + Phosphate [cytosol] + Phosphatidylethanolamine (dihexadec-9enoyl, n-C16:1) [periplasm]
   Genes: WP_076343135.1 or WP_076351434.1

70. Phosphatidylethanolamine transport via ABC system (n-C18:0, periplasm)
   ATP [cytosol] + H2O [cytosol] + Phosphatidylethanolamine (dioctadecanoyl, n-C18:0) [cytosol] -> ADP [cytosol] + H+ [cytosol] + Phosphate [cytosol] + Phosphatidylethanolamine (dioctadecanoyl, n-C18:0) [periplasm]
   Genes: WP_076343135.1 or WP_076351434.1

71. Phosphatidylethanolamine transport via ABC system (n-C18:1, periplasm)
   ATP [cytosol] + H2O [cytosol] + Phosphatidylethanolamine (dioctadec-11-enoyl, n-C18:1) [cytosol] -> ADP [cytosol] + H+ [cytosol] + Phosphate [cytosol] + Phosphatidylethanolamine (dioctadec-11-enoyl, n-C18:1) [periplasm]
   Genes: WP_076343135.1 or WP_076351434.1

72. Phosphatidylglycerol transport via ABC system (n-C12:0, periplasm)
   ATP [cytosol] + H2O [cytosol] + Phosphatidylglycerol (didodecanoyl, n-C12:0) [cytosol] -> ADP [cytosol] + H+ [cytosol] + Phosphate [cytosol] + Phosphatidylglycerol (didodecanoyl, n-C12:0) [periplasm]
   Genes: WP_076343135.1 or WP_076351434.1

73. Phosphatidylglycerol transport via ABC system (n-C14:0, periplasm)
   ATP [cytosol] + H2O [cytosol] + Phosphatidylglycerol (ditetradecanoyl, n-C14:0) [cytosol] -> ADP [cytosol] + H+ [cytosol] + Phosphate [cytosol] + Phosphatidylglycerol (ditetradecanoyl, n-C14:0) [periplasm]
   Genes: WP_076343135.1 or WP_076351434.1

74. Phosphatidylglycerol transport via ABC system (n-C14:1, periplasm)
   ATP [cytosol] + H2O [cytosol] + Phosphatidylglycerol (ditetradec-7-enoyl, n-C14:1) [cytosol] -> ADP [cytosol] + H+ [cytosol] + Phosphate [cytosol] + Phosphatidylglycerol (ditetradec-7-enoyl, n-C14:1) [periplasm]
   Genes: WP_076343135.1 or WP_076351434.1

75. Phosphatidylglycerol transport via ABC system (n-C16:0, periplasm)
   ATP [cytosol] + H2O [cytosol] + Phosphatidylglycerol (dihexadecanoyl, n-C16:0) [cytosol] -> ADP [cytosol] + H+ [cytosol] + Phosphate [cytosol] + Phosphatidylglycerol (dihexadecanoyl, n-C16:0) [periplasm]
   Genes: WP_076343135.1 or WP_076351434.1

76. Phosphatidylglycerol transport via ABC system (n-C16:1, periplasm)
   ATP [cytosol] + H2O [cytosol] + Phosphatidylglycerol (dihexadec-9-enoyl, n-C16:1) [cytosol] -> ADP [cytosol] + H+ [cytosol] + Phosphate [cytosol] + Phosphatidylglycerol (dihexadec-9-enoyl, n-C16:1) [periplasm]
   Genes: WP_076343135.1 or WP_076351434.1

77. Phosphatidylglycerol transport via ABC system (n-C18:0, periplasm)
   ATP [cytosol] + H2O [cytosol] + Phosphatidylglycerol (dioctadecanoyl, n-C18:0) [cytosol] -> ADP [cytosol] + H+ [cytosol] + Phosphate [cytosol] + Phosphatidylglycerol (dioctadecanoyl, n-C18:0) [periplasm]
   Genes: WP_076343135.1 or WP_076351434.1

78. Phosphatidylglycerol transport via ABC system (n-C18:1, periplasm)
   ATP [cytosol] + H2O [cytosol] + Phosphatidylglycerol (dioctadec-11-enoyl, n-C18:1) [cytosol] -> ADP [cytosol] + H+ [cytosol] + Phosphate [cytosol] + Phosphatidylglycerol (dioctadec-11-enoyl, n-C18:1) [periplasm]
   Genes: WP_076343135.1 or WP_076351434.1

79. Phosphatidylglycerophosphate transport via ABC system (n-C12:0, periplasm)
   ATP [cytosol] + H2O [cytosol] + Phosphatidylglycerophosphate (didodecanoyl, n-C12:0) [cytosol] -> ADP [cytosol] + H+ [cytosol] + Phosphate [cytosol] + Phosphatidylglycerophosphate (didodecanoyl, n-C12:0) [periplasm]
   Genes: WP_076343135.1 or WP_076351434.1

80. Phosphatidylglycerophosphate transport via ABC system (n-C14:0, periplasm)
   ATP [cytosol] + H2O [cytosol] + Phosphatidylglycerophosphate (ditetradecanoyl, n-C14:0) [cytosol] -> ADP [cytosol] + H+ [cytosol] + Phosphate [cytosol] + Phosphatidylglycerophosphate (ditetradecanoyl, n-C14:0) [periplasm]
   Genes: WP_076343135.1 or WP_076351434.1

81. Phosphatidylglycerophosphate transport via ABC system (n-C14:1, periplasm)
   ATP [cytosol] + H2O [cytosol] + Phosphatidylglycerophosphate (ditetradec-7-enoyl, n-C14:1) [cytosol] -> ADP [cytosol] + H+ [cytosol] + Phosphate [cytosol] + Phosphatidylglycerophosphate (ditetradec-7-enoyl, n-C14:1) [periplasm]
   Genes: WP_076343135.1 or WP_076351434.1

82. Phosphatidylglycerophosphate transport via ABC system (n-C16:0, periplasm)
   ATP [cytosol] + H2O [cytosol] + Phosphatidylglycerophosphate (dihexadecanoyl, n-C16:0) [cytosol] -> ADP [cytosol] + H+ [cytosol] + Phosphate [cytosol] + Phosphatidylglycerophosphate (dihexadecanoyl, n-C16:0) [periplasm]
   Genes: WP_076343135.1 or WP_076351434.1

83. Phosphatidylglycerophosphate transport via ABC system (n-C16:1, periplasm)
   ATP [cytosol] + H2O [cytosol] + Phosphatidylglycerophosphate (dihexadec-9-enoyl, n-C16:1) [cytosol] -> ADP [cytosol] + H+ [cytosol] + Phosphate [cytosol] + Phosphatidylglycerophosphate (dihexadec-9-enoyl, n-C16:1) [periplasm]
   Genes: WP_076343135.1 or WP_076351434.1

84. Phosphatidylglycerophosphate transport via ABC system (n-C18:0, periplasm)
   ATP [cytosol] + H2O [cytosol] + Phosphatidylglycerophosphate (dioctadecanoyl, n-C18:0) [cytosol] -> ADP [cytosol] + H+ [cytosol] + Phosphate [cytosol] + Phosphatidylglycerophosphate (dioctadecanoyl, n-C18:0) [periplasm]
   Genes: WP_076343135.1 or WP_076351434.1

85. Phosphatidylglycerophosphate transport via ABC system (n-C18:1, periplasm)
   ATP [cytosol] + H2O [cytosol] + Phosphatidylglycerophosphate (dioctadec-11-enoyl, n-C18:1) [cytosol] -> ADP [cytosol] + H+ [cytosol] + Phosphate [cytosol] + Phosphatidylglycerophosphate (dioctadec-11-enoyl, n-C18:1) [periplasm]
   Genes: WP_076343135.1 or WP_076351434.1

86. Na+/Propionate symporter (periplasm)
   Sodium [periplasm] + Propionate (n-C3:0) [periplasm] -> Sodium [cytosol] + Propionate (n-C3:0) [cytosol]

87. L-proline reversible transport via proton symport (periplasm)
   H+ [periplasm] + L-Proline [periplasm] <-> H+ [cytosol] + L-Proline [cytosol]
   Genes: WP_076348079.1

88. Putrescine transport via ABC system (periplasm), EC 3.6.3.31
   ATP [cytosol] + H2O [cytosol] + Putrescine [periplasm] -> ADP [cytosol] + H+ [cytosol] + Phosphate [cytosol] + Putrescine [cytosol]
   Genes: WP_076344399.1

89. D-ribose transport via ABC system (periplasm), EC 3.6.3.17
   ATP [cytosol] + H2O [cytosol] + D-Ribose [periplasm] -> ADP [cytosol] + H+ [cytosol] + Phosphate [cytosol] + D-Ribose [cytosol]
   Genes: WP_076350448.1 or (WP_076348147.1 and WP_076349524.1 and WP_076349529.1 and WP_076350448.1)

90. L-rhamnose transport via proton symport (periplasm)
   H+ [periplasm] + L-Rhamnose [periplasm] -> H+ [cytosol] + L-Rhamnose [cytosol]
   Genes: WP_076347773.1

91. Salmochelin S4 transport via ABC system periplasm
   ATP [cytosol] + H2O [cytosol] + Salmochelin-S4 [cytosol] -> ADP [cytosol] + H+ [cytosol] + Phosphate [cytosol] + Salmochelin-S4 [periplasm]
   Genes: WP_076347723.1

92. D-tartrate transport via proton symport (3 H) (periplasm)
   3 H+ [periplasm] + D-tartrate [periplasm] -> 3 H+ [cytosol] + D-tartrate [cytosol]

93. Taurine transport via ABC system (periplasm), EC 3.6.3.36
   ATP [cytosol] + H2O [cytosol] + Taurine [periplasm] -> ADP [cytosol] + H+ [cytosol] + Phosphate [cytosol] + Taurine [cytosol]

94. Thymidine transport in via proton symport (periplasm)
   H+ [periplasm] + Thymidine [periplasm] <-> H+ [cytosol] + Thymidine [cytosol]
   Genes: WP_076343355.1 or WP_083712711.1

95. UHBZ1t LPAREN pp RPAREN
   H+ [periplasm] + 4-Hydroxybenzoate [periplasm] <-> 4-Hydroxybenzoate [cytosol] + H+ [cytosol]

96. Urea transport via facilitate diffusion (periplasm)
   Urea [periplasm] <-> Urea [cytosol]
   Genes: WP_076350641.1 or WP_083712704.1

97. Uridine transport in via proton symport (periplasm)
   H+ [periplasm] + Uridine [periplasm] <-> H+ [cytosol] + Uridine [cytosol]
   Genes: WP_076343355.1 or WP_083712711.1

98. Xanthosine transport via proton symport (periplasm)
   H+ [periplasm] + Xanthosine [periplasm] <-> H+ [cytosol] + Xanthosine [cytosol]
   Genes: WP_076343355.1

99. Cadmium (Cd+2) transport out via proton antiport (periplasm)
   Cadmium [cytosol] + H+ [periplasm] + Potassium [periplasm] -> H+ [cytosol] + Potassium [cytosol] + Cadmium [periplasm]
   Genes: (WP_076343294.1 and WP_076343295.1 and WP_076346540.1 and WP_076349890.1) or (WP_076346540.1 and WP_076348974.1 and WP_083713187.1 and WP_099092115.1)

100. Ammonium transport out via K+ antiport (periplasm)
   Potassium [cytosol] + Ammonium [periplasm] -> Ammonium [cytosol] + Potassium [periplasm]
   Genes: WP_076351324.1

101. Cobalt transport out via proton antiporter (periplasm)
   Co2+ [cytosol] + H+ [periplasm] + Potassium [periplasm] -> H+ [cytosol] + Potassium [cytosol] + Co2+ [periplasm]
   Genes: (WP_076343294.1 and WP_076343295.1 and WP_076346540.1 and WP_076349890.1) or (WP_076346540.1 and WP_076348974.1 and WP_083713187.1 and WP_099092115.1)

102. Iron(II) transport out via antiport (periplasm)
   Fe2+ [cytosol] + H+ [periplasm] + Potassium [periplasm] -> H+ [cytosol] + Potassium [cytosol] + Fe2+ [periplasm]
   Genes: (WP_076343294.1 and WP_076343295.1 and WP_076346540.1 and WP_076349890.1) or (WP_076346540.1 and WP_076348974.1 and WP_083713187.1 and WP_099092115.1)

103. Iron (II) transport via ABC system (GTP) (periplasm)
   GTP [cytosol] + H2O [cytosol] + Fe2+ [periplasm] -> Fe2+ [cytosol] + GDP [cytosol] + H+ [cytosol] + Phosphate [cytosol]
   Genes: WP_076348228.1

104. H+/K+ gastric/non-gastric P-ATPase and ABC ATPase (periplasm), EC 3.6.3.12
   ATP [cytosol] + H2O [cytosol] + Potassium [periplasm] -> ADP [cytosol] + Potassium [cytosol] + Phosphate [cytosol] + H+ [periplasm]
   Genes: WP_076343198.1 and WP_076348216.1 and WP_076348220.1

105. Nickel transport out via antiport (periplasm)
   Nickel [cytosol] + H+ [periplasm] + Potassium [periplasm] -> H+ [cytosol] + Potassium [cytosol] + Nickel [periplasm]
   Genes: (WP_076343294.1 and WP_076343295.1 and WP_076346540.1 and WP_076349890.1) or (WP_076346540.1 and WP_076348974.1 and WP_083713187.1 and WP_099092115.1)

106. Zinc transport out via antiport (periplasm)
   Zinc [cytosol] + H+ [periplasm] + Potassium [periplasm] -> H+ [cytosol] + Potassium [cytosol] + Zinc [periplasm]
   Genes: (WP_076343294.1 and WP_076343295.1 and WP_076346540.1 and WP_076349890.1) or (WP_076346540.1 and WP_076348974.1 and WP_083713187.1 and WP_099092115.1)

107. D-carnitine outward transport (H+ antiport)
   D-Carnitine [periplasm] + H+ [periplasm] <-> D-Carnitine [cytosol] + H+ [cytosol]
   Genes: WP_076348079.1

108. L-carnitine/D-carnitine antiporter (periplasm)
   D-Carnitine [cytosol] + L-Carnitine [periplasm] -> L-Carnitine [cytosol] + D-Carnitine [periplasm]

109. Indole transport via proton symport, irreversible (periplasm)
   H+ [cytosol] + Indole [cytosol] -> H+ [periplasm] + Indole [periplasm]
   Genes: WP_076345470.1 or WP_076350860.1 or (WP_076345470.1 and WP_083712822.1)

110. Indole transport via proton symport, reversible (periplasm)
   H+ [periplasm] + Indole [periplasm] <-> H+ [cytosol] + Indole [cytosol]

111. Lactose transport via proton aniport (periplasm)
   Lactose [cytosol] + H+ [periplasm] -> H+ [cytosol] + Lactose [periplasm]
   Genes: WP_076344709.1

112. Lactose transport via proton symport (periplasm)
   H+ [periplasm] + Lactose [periplasm] <-> H+ [cytosol] + Lactose [cytosol]

113. Melibiose transport in via symport (periplasm)
   H+ [periplasm] + Melibiose [periplasm] -> H+ [cytosol] + Melibiose [cytosol]

114. Melibiose transport in via antiport (periplasm)
   Melibiose [cytosol] + H+ [periplasm] -> H+ [cytosol] + Melibiose [periplasm]
   Genes: WP_076344709.1